Organism: Stappia taiwanensis. Proteins placed by automatic annotation (unreviewed entries).

Member: 6-carboxytetrahydropterin synthase (EC 4.1.2.50). Genes: H1W37_13030 (A0A838Y0K1)
  7,8-dihydroneopterin 3'-triphosphate + H2O = 6-carboxy-5,6,7,8-tetrahydropterin + triphosphate + acetaldehyde + 2 H(+) [RHEA:27966]

Pathway: 7-cyano-7-deazaguanine biosynthesis (purine metabolism) in Stappia taiwanensis.
